Organism: Bifidobacterium eulemuris. Proteins placed by automatic annotation (unreviewed entries).

Sub-pathway: UDP-alpha-D-glucuronate from UDP-alpha-D-glucose
Step 1 of 1: UDP-glucose 6-dehydrogenase (EC 1.1.1.22). Genes: BE0216_08315 (A0A261FYT9)
  UDP-alpha-D-glucose + 2 NAD(+) + H2O = UDP-alpha-D-glucuronate + 2 NADH + 3 H(+) [RHEA:23596]

Pathway: UDP-alpha-D-glucuronate biosynthesis (nucleotide-sugar biosynthesis) in Bifidobacterium eulemuris.
